CMP-3-deoxy-D-manno-octulosonate biosynthesis in Hartmannibacter diazotrophicus

Class: Nucleotide-sugar biosynthesis. Proteins placed by automatic annotation (unreviewed entries).

Sub-pathway: CMP-3-deoxy-D-manno-octulosonate from 3-deoxy-D-manno-octulosonate and CTP
Step 1 of 1: 3-deoxy-manno-octulosonate cytidylyltransferase (EC 2.7.7.38). Genes: kdsB (HDIA_4813, A0A2C9DDF9)
  3-deoxy-alpha-D-manno-oct-2-ulosonate + CTP = CMP-3-deoxy-beta-D-manno-octulosonate + diphosphate [RHEA:23448]
